A KEGG organism pathway
Organism: Anaerobacillus isosaccharinicus (Prokaryotes > Bacteria > Bacilli > Anaerobacillus)
The steps and any description are KEGG's general ones. This genome's genes are matched to them by orthology.

## Reaction sequence 1
1. L-Serine => O-Acetyl-L-serine. L-Serine + Acetyl-CoA <=> O-Acetyl-L-serine + CoA (R00586, EC 2.3.1.30). Catalysed by serine O-acetyltransferase: epsC (AWH56_007890).
2. O-Acetyl-L-serine + Hydrogen sulfide => L-Cysteine. O-Acetyl-L-serine + Hydrogen sulfide <=> L-Cysteine + Acetate (R00897, EC 2.5.1.47). Catalysed by cysteine synthase: cysK (AWH56_007685), cysK (AWH56_013690).

## Reaction sequence 2 (genes listed for only part of it)
1. Sulfate <=> Adenylyl sulfate. ATP + Sulfate <=> Diphosphate + Adenylyl sulfate (R00529, EC 2.7.7.4). Catalysed by sulfate adenylyltransferase: sat (AWH56_013050).
2. Adenylyl sulfate => 3'-Phosphoadenylyl sulfate. ATP + Adenylyl sulfate <=> ADP + 3'-Phosphoadenylyl sulfate (R00509, EC 2.7.1.25). Catalysed by adenylylsulfate kinase: cysC (AWH56_013060).
3. 3'-Phosphoadenylyl sulfate => Sulfite. Thioredoxin + 3'-Phosphoadenylyl sulfate <=> Thioredoxin disulfide + Sulfite + Adenosine 3',5'-bisphosphate (R02021, EC 1.8.4.8). Catalysed by phosphoadenosine phosphosulfate reductase: AWH56_013045.
4. Sulfite <=> Hydrogen sulfide. Reaction R00858 or R00859. No gene is listed for this step.

## Further reactions
  3'-Phosphoadenylyl sulfate => Adenylyl sulfate. 3'-Phosphoadenylyl sulfate + H2O <=> Adenylyl sulfate + Orthophosphate (R00508, EC 3.1.3.7). Catalysed by bifunctional oligoribonuclease and PAP phosphatase NrnA: AWH56_014225.
  O-Succinyl-L-homoserine + Hydrogen sulfide => Succinate + L-Homocysteine. O-Succinyl-L-homoserine + Hydrogen sulfide <=> L-Homocysteine + Succinate (R01288, EC 2.5.1.48). Catalysed by cystathionine gamma-synthase: AWH56_025040.
  Thiosulfate => Sulfite. Thiosulfate + Cyanide ion <=> Sulfite + Thiocyanate (R01931, EC 2.8.1.1). Catalysed by thiosulfate/3-mercaptopyruvate sulfurtransferase: AWH56_012710, AWH56_024635.
  L-Homoserine => O-Succinyl-L-homoserine. Succinyl-CoA + L-Homoserine <=> CoA + O-Succinyl-L-homoserine (R01777, EC 2.3.1.46). Catalysed by homoserine O-succinyltransferase/O-acetyltransferase: metA (AWH56_019115).

## Other genes on the map
  AWH56_001185: aliphatic sulfonate ABC transporter substrate-binding protein [K15553]
  AWH56_001180: ABC transporter permease [K15554]
  AWH56_001175: ABC transporter ATP-binding protein [K15555; EC 7.6.2.14]

This pathway is Sulfur metabolism - Anaerobacillus isosaccharinicus.
KEGG pathway aia00920
Class: Metabolism > Energy metabolism

## Modules complete in this genome
  Cysteine biosynthesis, serine => cysteine (M00021)
